Anaplerotic Reactions in Flavobacterium columnare ATCC 49512
Subsystem of EMBL GEMs Flavobacterium columnare ATCC 49512, a genome-scale metabolic model of Flavobacterium columnare ATCC 49512. It holds 4 reactions and 5 genes.
The model file names no subsystems; reactions are grouped by the subsystem or pathway that their identifiers have in BiGG, VMH, KEGG or MetaCyc, so a group may be only a fragment of its pathway.

reaction | equation | compartment | EC | gene rule | PMID
ME2: Malic enzyme (NADP) | L-Malate + NADP+ -> CO2 + NADPH + Pyruvate | cytosol | 1.1.1.40 | WP_014166145.1 | -
PPA: Inorganic diphosphatase | H2O + Diphosphate -> H+ + 2 Phosphate | cytosol | 3.6.1.1 | HUE53_RS12385 [WP_014164597_1] or HUE53_RS05220 [WP_014164937_1] or WP_014164965.1 | -
PPA2: Inorganic triphosphatase | H2O + Inorganic triphosphate -> H+ + Phosphate + Diphosphate | cytosol | 3.6.1.25 | HUE53_RS12385 [WP_014164597_1] or WP_014164965.1 | -
PPCK: Phosphoenolpyruvate carboxykinase | ATP + Oxaloacetate -> ADP + CO2 + Phosphoenolpyruvate | cytosol | 4.1.1.49 | pckA [WP_014165895_1] | -